Efferocytosis - Pseudomonas lurida
KEGG pathway pfx04148
Organism: Pseudomonas lurida (Prokaryotes > Bacteria > other Gammaproteobacteria > Pseudomonas)
The steps and any description are KEGG's general ones. This genome's genes are matched to them by orthology.
Class: Cellular Processes > Transport and catabolism

Genes
* A7318_03440: ornithine decarboxylase [K01581; EC 4.1.1.17]
* A7318_03595: ubiquinol-cytochrome c reductase iron-sulfur subunit [K00411; EC 7.1.1.8]
